Organism: Crotalus adamanteus. Proteins placed by automatic annotation (unreviewed entries).

Sub-pathway: AMP from IMP
Step 2 of 2: adenylosuccinate lyase (EC 4.3.2.2). Genes: J3S853, A0A0F7ZEQ3
  N(6)-(1,2-dicarboxyethyl)-AMP = fumarate + AMP [RHEA:16853]
  (2S)-2-[5-amino-1-(5-phospho-beta-D-ribosyl)imidazole-4-carboxamido]succinate = 5-amino-1-(5-phospho-beta-D-ribosyl)imidazole-4-carboxamide + fumarate [RHEA:23920]

Pathway: AMP biosynthesis via de novo pathway (purine metabolism) in Crotalus adamanteus.
